xylitol degradation

Organism: Zea mays Il14H
Source: MaizeGDB_E2P2_Il14H E2P2 pathway table (computationally predicted pathway/genome database)

Steps:
1. NAD+ + xylitol => D-xylulose + NADH + H+ (EC 1.1.1.9; D-XYLULOSE-REDUCTASE-RXN)
   enzyme: D-xylulose reductase, encoded by Zm00028ab216670
2. D-xylulose + ATP => H+ + D-xylulose 5-phosphate + ADP (EC 2.7.1.17; XYLULOKIN-RXN)
   enzyme: xylulokinase, encoded by Zm00028ab103620, Zm00028ab112040

Genes (3): Zm00028ab216670, Zm00028ab103620, Zm00028ab112040

Identifier: LARABITOLUTIL-PWY
Synonyms: L-arabitol and xylitol utilization; L-arabitol and xylitol degradation
Pathway class: Xylitol Degradation
Linked pathways: D-xylulose 5-phosphate -> pentose phosphate pathway (non-oxidative branch)
Evidence in the reference record: computational
